One subsystem of EMBL GEMs Actinomyces marimammalium DSM 15383, a genome-scale metabolic model of Actinomyces marimammalium DSM 15383: 4 reactions and 1 gene.
The model file names no subsystems; reactions are grouped by the subsystem or pathway that their identifiers have in BiGG, VMH, KEGG or MetaCyc, so a group may be only a fragment of its pathway.

reaction | equation | compartment | EC | gene rule | PMID
Aspartate-semialdehyde dehydrogenase | L-Aspartate 4-semialdehyde + NADP+ + Phosphate <=> 4-Phospho-L-aspartate + H+ + NADPH | cytosol | 1.2.1.11 | - | -
Aspartate kinase | L-Aspartate + ATP <=> 4-Phospho-L-aspartate + ADP | cytosol | 2.7.2.4 | - | -
Diaminopimelate epimerase | LL-2,6-Diaminoheptanedioate <=> Meso-2,6-Diaminoheptanedioate | cytosol | 5.1.1.7 | - | -
Dihydrodipicolinate synthase | L-Aspartate 4-semialdehyde + Pyruvate => 2,3-Dihydrodipicolinate + H+ + 2 H2O | cytosol | - | WP_075360647.1 | -

Subsystem: Threonine and Lysine Metabolism